Reactions with no subsystem in unclassified Fournierella (metagenomic species pangenome msp_1548) (part 2 of 2)
Subsystem of Gut microbiome atlas model msp_1548, a genome-scale metabolic model of unclassified Fournierella (metagenomic species pangenome msp_1548). It holds 395 reactions.

reaction | equation | compartment | EC | gene rule | PMID
rxn04092: D-alanine:oxygen oxidoreductase (deaminating) | H2O + O2 + D-Alanine => NH3 + Pyruvate + H2O2 | cytosol | 1.4.3.3, 1.4.3.19 | - | -
rxn08890: murein D,D-carboxypeptidase (murein5px4p) (periplasm) | H2O + two disacharide linked murein units, pentapeptide crosslinked tetrapeptide (A2pm->D-ala) (middle of chain) <=> D-Alanine + two disacharide linked murein units, tetrapeptide corsslinked tetrapeptide (A2pm->D-ala) (middle of chain) | cytosol | 3.4.16.4 | - | -
rxn08891: murein D,D-carboxypeptidase (murein5px4px4p) (periplasm) | H2O + three disacharide linked murein units (pentapeptide crosslinked tetrapeptide (A2pm->D-ala) tetrapeptide corsslinked tetrapeptide (A2pm->D-ala)) (middle of chain) <=> D-Alanine + three disacharide linked murein units (tetrapeptide crosslinked tetrapeptide (A2pm->D-ala) & tetrapeptide corsslinked tetrapeptide (A2pm->D-ala)) (middle of chain) | cytosol | 3.4.16.4 | - | -
rxn08892: murein D,D-carboxypeptidase (murein5p5p) (periplasm) | H2O + two linked disacharide pentapeptide murein units (uncrosslinked, middle of chain) <=> D-Alanine + two linked disacharide pentapeptide and tetrapeptide murein units (uncrosslinked, middle of chain) | cytosol | 3.4.16.4 | - | -
rxn08893: murein D,D-carboxypeptidase (murein5p4p) (periplasm) | H2O + two linked disacharide pentapeptide and tetrapeptide murein units (uncrosslinked, middle of chain) <=> D-Alanine + two linked disacharide tetrapeptide murein units (uncrosslinked, middle of chain) | cytosol | 3.4.16.4 | - | -
rxn08894: murein D,D-carboxypeptidase (murein5p3p) (periplasm) | H2O + two linked disacharide pentapeptide and tripeptide murein units (uncrosslinked, middle of chain) <=> D-Alanine + two linked disacharide tetrapeptide and tripeptide murein units (uncrosslinked, middle of chain) | cytosol | 3.4.16.4 | - | -
rxn08927: murein L,D-carboxypeptidase (murein4p4p) (periplasm) | H2O + two linked disacharide tetrapeptide murein units (uncrosslinked, middle of chain) <=> D-Alanine + two linked disacharide tetrapeptide and tripeptide murein units (uncrosslinked, middle of chain) | cytosol | 3.4.17.13 | - | -
rxn08929: murein L,D-carboxypeptidase (murein4p3p) (periplasm) | H2O + two linked disacharide tetrapeptide and tripeptide murein units (uncrosslinked, middle of chain) <=> D-Alanine + two linked disacharide tripeptide murein units (uncrosslinked, middle of chain) | cytosol | 3.4.17.13 | - | -
rxn10191: D-alanine-poly(phosphoribitol) ligase | 45 ATP + 45 D-Alanine + Prenol-45n teichoic acid => 45 PPi + 45 AMP + Prenol-45n teichoic acid-alanine substituted | cytosol | 6.1.1.13 | - | -
rxn08897: murein D,D-endopeptidase (murein5px4p) (periplasm) | H2O + two disacharide linked murein units, pentapeptide crosslinked tetrapeptide (A2pm->D-ala) (middle of chain) <=> two linked disacharide pentapeptide and tetrapeptide murein units (uncrosslinked, middle of chain) | cytosol | - | - | -
rxn05050: 5'-ribonucleotide phosphohydrolase | H2O + 5'-Ribonucleotide => Phosphate + H+ + Ribonucleoside | cytosol | 3.1.3.5 | - | -
rxn05247: FACOAL140(ISO) | ATP + CoA + H+ + fa1 => PPi + AMP + fa1coa | cytosol | 6.2.1.3 | - | -
rxn05248: FACOAL150(anteiso) | ATP + CoA + H+ + fa4 => PPi + AMP + fa4coa | cytosol | 6.2.1.3 | - | -
rxn05249: FACOAL150(ISO) | ATP + CoA + H+ + fa3 => PPi + AMP + fa3coa | cytosol | 6.2.1.3 | - | -
rxn05250: FACOAL160(ISO) | ATP + CoA + H+ + fa6 => PPi + AMP + fa6coa | cytosol | 6.2.1.3 | - | -
rxn05251: FACOAL170(anteiso) | ATP + CoA + H+ + fa12 => PPi + AMP + fa12coa | cytosol | 6.2.1.3 | - | -
rxn05252: FACOAL170(ISO) | ATP + CoA + H+ + fa11 => PPi + AMP + fa11coa | cytosol | 6.2.1.3 | - | -
rxn05763: Dinucleotide nucleotidohydrolase | H2O + Dinucleotide => 2 Mononucleotide | cytosol | 3.6.1.9 | - | -
rxn05824: Acyl-CoA hydrolase | H2O + Acyl-CoA => CoA + Carboxylic acid + H+ | cytosol | 3.1.2.18, 3.1.2.19, 3.1.2.20 | - | -
rxn05853: Aldehyde:NAD+ oxidoreductase | H2O + NAD + RCHO => NADH + Carboxylic acid + 2 H+ | cytosol | 1.2.1.3 | - | -
rxn05872: Secondary_alcohol:NAD+ oxidoreductase | NADH + H+ + Ketone => NAD + Secondary alcohol | cytosol | 1.1.1.1 | - | -
rxn05874: Orthophosphoric-monoester phosphohydrolase (alkaline optimum) | H2O + Phosphate monoester => Phosphate + Alcohol + H+ | cytosol | 3.1.3.1, 3.1.3.2 | - | -
rxn05962: 2-Lysophosphatidylcholine acylhydrolase | 2 H2O + Lecithin => 2 Carboxylic acid + 2 H+ + Glycerophosphocholine | cytosol | 3.1.1.5 | - | -
rxn05978: D-Amino-acid:oxygen oxidoreductase (deaminating) | H2O + O2 + H+ + D-Amino acid => NH3 + H2O2 + 2-Oxo acid | cytosol | 1.4.3.3 | - | -
rxn05778 | NADH + NH3 + 2-Oxo acid => H2O + NAD + alpha-Amino acid | cytosol | 1.4.1.1, 1.4.1.2, 1.4.1.3, 1.4.1.4, 1.4.1.5, 1.4.1.7, 1.4.1.8, 1.4.1.9, 1.4.1.10, 1.4.1.12, 1.4.1.15, 1.4.1.19, 1.4.1.20 | - | -
rxn07053 | H2O + O2 + H+ + alpha-Amino acid => NH3 + H2O2 + 2-Oxo acid | cytosol | 1.4.3.1, 1.4.3.2, 1.4.3.3, 1.4.3.7, 1.4.3.11 | - | -
rxn05779 | NADPH + NH3 + 2-Oxo acid => H2O + NADP + alpha-Amino acid | cytosol | 1.4.1.1, 1.4.1.2, 1.4.1.3, 1.4.1.4, 1.4.1.5, 1.4.1.7, 1.4.1.8, 1.4.1.9, 1.4.1.10, 1.4.1.12, 1.4.1.15, 1.4.1.19, 1.4.1.20 | - | -
rxn05981: L-Ornithine:2-oxo-acid aminotransferase | Ornithine + 2-Oxo acid <=> H+ + L-Glutamate5-semialdehyde + L-Amino acid | cytosol | 2.6.1.13 | - | -
rxn09412: glutamate-5-semialdehyde dehydrogenase | NADH + L-Glutamyl 5-phosphate <=> NAD + Phosphate + L-Glutamate5-semialdehyde | cytosol | 1.2.1.41 | - | -
rxn05979: (S)-2-Hydroxy-acid:oxygen 2-oxidoreductase | O2 + (S)-2-Hydroxyacid => H2O2 + 2-Oxo acid | cytosol | 1.1.3.15 | - | -
rxn05990: triacylglycerol acylhydrolase | H2O + Triglyceride => Carboxylic acid + H+ + 1,2-Diacyl-sn-glycerol | cytosol | 3.1.1.3, 3.1.1.34, 3.1.1.79 | - | -
rxn06218: 1,2-Diacyl-sn-glycerol acylhydrolase | H2O + 1,2-Diacyl-sn-glycerol => Carboxylic acid + H+ + 2-Glyceride | cytosol | 3.1.1.3 | - | -
rxn06368: 1-Phosphatidyl-D-myo-inositol inositolphosphohydrolase | 1-Phosphatidyl-myo-inositol <=> D-myo-Inositol 1,2-cyclic phosphate + 1,2-Diacyl-sn-glycerol | cytosol | 4.6.1.13 | - | -
rxn06108: NADH:ubiquinone oxidoreductase | NADH + H+ + Q => NAD + QH2 | cytosol | 1.6.5.3 | - | -
rxn06692: Electron-transferring-flavoprotein:ubiquinone oxidoreductase | Q + Reduced electron-transferring flavoprotein <=> QH2 + Electron-transferring flavoprotein | cytosol | 1.5.5.1 | - | -
rxn06194: Protein glutamine amidohydrolase | H2O + Protein glutamine => NH3 + Protein glutamate | cytosol | 3.5.1.44 | - | -
rxn06285 | S-Adenosyl-L-methionine + DNA adenine => S-Adenosyl-homocysteine + H+ + DNA 6-methylaminopurine | cytosol | 2.1.1.72 | - | -
rxn06328: alpha-L-fucoside fucohydrolase | H2O + alpha-L-Fucoside => Alcohol + L-Fucose | cytosol | 3.2.1.51 | - | -
rxn06394 | H2O + GM3 => Neu5Ac + LacCer | cytosol | 3.2.1.18 | - | -
rxn06459: 5,10-Methylenetetrahydrofolate:tRNA-UpsiC | 5-10-Methylenetetrahydrofolate + FADH2 + tRNA UpsiC => FAD + Tetrahydrofolate + tRNA TpsiC | cytosol | 2.1.1.74 | - | -
rxn06485: tRNA-guanine:queuine tRNA-ribosyltransferase | Base Q + tRNA guanine => H+ + Guanine + tRNA queuine | cytosol | 2.4.2.29 | - | -
rxn06500: (S)-2-haloacid halidohydrolase | H2O + (S)-2-Haloacid <=> 2 H+ + Halide + (R)-2-Hydroxyacid | cytosol | 3.8.1.2, 3.8.1.10 | - | -
rxn06581: GDP-L-fucose:beta-D-galactosyl-R 2-fucosyltransferase | GDP-L-fucose + beta-D-Galactosyl-R <=> GDP + alpha-L-Fucosyl-1,2-beta-D-galactosyl-R | cytosol | 2.4.1.69 | - | -
rxn06584: S-(2-Hydroxyacyl)glutathione hydrolase | H2O + S-(2-Hydroxyacyl)glutathione => GSH + 2-Hydroxy carboxylate | cytosol | 3.1.2.6 | - | -
rxn06624: Aminoacyl-tRNA aminoacylhydrolase | H2O + N-Substituted aminoacyl-tRNA => H+ + tRNA + N-Substituted amino acid | cytosol | 3.1.1.29 | - | -
rxn06701: Digalactosyl-diacylglycerol galactohydrolase | H2O + DGDG => Galactose + MGDG | cytosol | 3.2.1.22 | - | -
rxn06760 | H2O + GD1a => Neu5Ac + GM1 | cytosol | 3.2.1.18 | - | -
rxn06751: D-Galactosyl-N-acetyl-D-galactosaminyl-(N-acetylneuraminyl)-D- | H2O + GM1 => Galactose + GM2 | cytosol | 3.2.1.23 | - | -
rxn06752 | H2O + GM2 => Neu5Ac + GA2 | cytosol | 3.2.1.18 | - | -
rxn06768: Formate acetyltransferase-glycine | S-Adenosyl-L-methionine + Dihydroflavodoxin + [Formate C-acetyltransferase]-glycine <=> L-Methionine + 5'-Deoxyadenosine + Flavodoxin semiquinone + [Formate C-acetyltransferase]-glycin-2-yl radical | cytosol | 1.97.1.4 | - | -
rxn07437: L-methionine:thioredoxin-disulfide S-oxidoreductase | H2O + L-Methionine + trdox <=> trdrd + L-Methionine (S)-S-oxide | cytosol | 1.8.4.11, 1.8.4.13 | - | -
rxn05733: cysteine synthase (Thiosulfate) | H2S2O3 + O-Acetyl-L-serine + trdrd => Acetate + Sulfite + L-Cysteine + trdox | cytosol | 4.2.99.8, 2.5.1.47, 2.5.1.49 | - | -
rxn06595: peptide-L-methionine:thioredoxin-disulfide S-oxidoreductase | H2O + trdox + Peptide-L-methionine <=> trdrd + Peptide-L-methionine (S)-S-oxide | cytosol | 1.8.4.11 | - | -
rxn06641: 2'-Deoxyribonucleoside diphosphate:oxidized-thioredoxin | trdrd + Ribonucleoside diphosphate => H2O + 2'-Deoxyribonucleoside diphosphate + trdox | cytosol | 1.17.4.1 | - | -
rxn07438: peptide-methionine:thioredoxin-disulfide S-oxidoreductase | H2O + trdox + Peptide-L-methionine <=> trdrd + Peptide-L-methionine (R)-S-oxide | cytosol | 1.8.4.12 | - | -
rxn06648: 2'-Deoxyribonucleoside triphosphate:oxydized-thioredoxin | Ribonucleoside triphosphate + trdrd => H2O + 2'-Deoxyribonucleoside triphosphate + trdox | cytosol | 1.17.4.2 | - | -
rxn07439: L-methionine:thioredoxin-disulfide S-oxidoreductase [L-methionine | H2O + L-Methionine + trdox <=> trdrd + L-Methionine (R)-S-oxide | cytosol | 1.8.4.14 | - | -
rxn06823: Cyanoglycoside glucohydrolase | H2O + Cyanoglycoside => D-Glucose + Cyanohydrin | cytosol | 3.2.1.21 | - | -
rxn06889 | cis-3-Chloro-2-propene-1-ol => 2 H+ + cis-3-Chloroallyl aldehyde | cytosol | 1.1.1.1 | - | -
rxn06947: Formyl-L-methionyl peptide amidohydrolase | H2O + Formyl-L-methionyl peptide <=> Formate + H+ + Methionyl peptide | cytosol | 3.5.1.88 | - | -
rxn06958: rubredoxin:superoxide oxidoreductase | 2 H+ + O2- + Reduced rubredoxin <=> H2O2 + Oxidized rubredoxin | cytosol | 1.15.1.2 | - | -
rxn07056 | H2O + Amide => NH3 + Carboxylic acid | cytosol | 3.5.1.1, 3.5.1.2, 3.5.1.3, 3.5.1.4, 3.5.1.5, 3.5.1.6, 3.5.1.12, 3.5.1.19, 3.5.1.20, 3.5.1.29, 3.5.1.30, 3.5.1.35, 3.5.1.38, 3.5.1.42, 3.5.1.43, 3.5.1.44 | - | -
rxn07059 | NH3 + Amide => H2O + H+ + Amidines | cytosol | 3.5.3.5, 3.5.3.6, 3.5.3.9, 3.5.3.12, 3.5.3.13 | - | -
rxn07846 | 2 GTP <=> 2 PPi + cdiGMP | cytosol | 4.6.1.- | - | -
rxn14146: cyclic bis(3->5')diguanylate 3-guanylylhydrolase | H2O + cdiGMP <=> 5'-Phosphoguanylyl(3'->5')guanosine | cytosol | 3.1.4.52 | - | -
rxn07987: 3-oxoacyl-[acyl-carrier-protein] reductase (n-C12:1) | NADPH + H+ + 3-oxo-cis-dodec-5-enoyl-[acyl-carrier protein] => NADP + (R)-3-hydroxy-cis-dodec-5-enoyl-[acyl-carrier protein] | cytosol | 1.1.1.100 | - | -
rxn07989: 3-oxoacyl-[acyl-carrier-protein] reductase (n-C14:1) | NADPH + H+ + 3-oxo-cis-myristol-7-eoyl-[acyl-carrier protein] => NADP + (R)-3-hydroxy-cis-myristol-7-eoyl-[acyl-carrier protein] | cytosol | 1.1.1.100 | - | -
rxn07991: 3-oxoacyl-[acyl-carrier-protein] reductase (n-C16:1) | NADPH + H+ + 3-oxo-cis-palm-9-eoyl-[acyl-carrier protein] => NADP + (R)-3-hydroxy-cis-palm-9-eoyl-[acyl-carrier protein] | cytosol | 1.1.1.100 | - | -
rxn07992: 3-oxoacyl-[acyl-carrier-protein] reductase (n-C18:0) | NADPH + H+ + 3-Oxooctadecanoyl-[acyl-carrier protein] => NADP + R-3-Hydroxyoctadecanoyl-acyl-carrierprotein- | cytosol | 1.1.1.100 | - | -
rxn07993: 3-oxoacyl-[acyl-carrier-protein] reductase (n-C18:1) | NADPH + H+ + 3-oxo-cis-vacc-11-enoyl-[acyl-carrier protein] => NADP + (R)-3-hydroxy-cis-vacc-11-enoyl-[acyl-carrier protein] | cytosol | 1.1.1.100 | - | -
rxn07994: 3-oxoacyl-[acyl-carrier-protein] reductase (n-C4:0) | NADPH + H+ + Acetoacetyl-ACP => NADP + (R)-3-Hydroxyacyl-[acyl-carrier protein] | cytosol | 1.1.1.100 | - | -
rxn08131: 4-amino-2-methyl-5-phosphomethylpyrimidine synthetase | H2O + NAD + AIR => NADH + 2 Formate + 4 H+ + 4-Amino-5-phosphomethyl-2-methylpyrimidine | cytosol | - | - | -
rxn08294: diacylglycerol kinase (n-C12:0) | ATP + 1,2-Diacyl-sn-glycerol didodecanoyl => ADP + 1,2-didodecanoyl-sn-glycerol 3-phosphate | cytosol | 2.7.1.107 | - | -
rxn08295: diacylglycerol kinase (n-C14:0) | ATP + 1,2-Diacyl-sn-glycerol ditetradecanoyl => ADP + 1,2-ditetradecanoyl-sn-glycerol 3-phosphate | cytosol | 2.7.1.107 | - | -
rxn08296: diacylglycerol kinase (n-C14:1) | ATP + 1,2-Diacyl-sn-glycerol ditetradec-7-enoyl => ADP + 1,2-ditetradec-7-enoyl-sn-glycerol 3-phosphate | cytosol | 2.7.1.107 | - | -
rxn08297: diacylglycerol kinase (n-C16:0) | ATP + 1,2-Diacyl-sn-glycerol dihexadecanoyl => ADP + 1,2-dihexadecanoyl-sn-glycerol 3-phosphate | cytosol | 2.7.1.107 | - | -
rxn08298: diacylglycerol kinase (n-C16:1) | ATP + 1,2-Diacyl-sn-glycerol dihexadec-9-enoyl => ADP + 1,2-dihexadec-9-enoyl-sn-glycerol 3-phosphate | cytosol | 2.7.1.107 | - | -
rxn08299: diacylglycerol kinase (n-C18:0) | ATP + 1,2-Diacyl-sn-glycerol dioctadecanoyl => ADP + 1,2-dioctadecanoyl-sn-glycerol 3-phosphate | cytosol | 2.7.1.107 | - | -
rxn08300: diacylglycerol kinase (n-C18:1) | ATP + 1,2-Diacyl-sn-glycerol dioctadec-11-enoyl => ADP + 1,2-dioctadec-11-enoyl-sn-glycerol 3-phosphate | cytosol | 2.7.1.107 | - | -
rxn08448: fatty-acid-CoA ligase (decanoate transport via vectoral Co-A coupling) | ATP + CoA + H+ + Decanoate => PPi + AMP + Decanoyl-CoA | cytosol | 6.2.1.3 | - | -
rxn08456: fatty-acid-CoA ligase (hexanoate transport via vectoral Co-A coupling) | ATP + CoA + H+ + Hexanoate => PPi + AMP + Hexanoyl-CoA | cytosol | 6.2.1.3 | - | -
rxn08457: fatty-acid-CoA ligase (octanoate transport via vectoral Co-A coupling) | ATP + CoA + H+ + octanoate => PPi + AMP + Octanoyl-CoA | cytosol | 6.2.1.3 | - | -
rxn08668: Glycerophosphodiester phosphodiesterase (Glycerophosphoserine) | H2O + Glycerophosphoserine => L-Serine + Glycerol-3-phosphate | cytosol | 3.1.4.46 | - | -
rxn08713: heptosyltransferase IV (LPS core synthesis) | ADP-L-glycero-D-manno-heptose + glucosyl-glucosyl-galactosyl-glucosyl-inner core oligosaccharide lipid A <=> ADP + core oligosaccharide lipid A | cytosol | 2.4.1.56 | - | -
rxn08803: Lysophospholipase L1 (2-acylglycerophosphoethanolamine, n-C12:0) (periplasm) | H2O + 1-Acyl-sn-glycero-3-phosphoethanolamine dodecanoyl => H+ + Glycerophosphoethanolamine + ddca | cytosol | 3.1.1.5 | - | -
rxn08804: Lysophospholipase L1 (2-acylglycerophosphoethanolamine, n-C14:0) (periplasm) | H2O + 1-Acyl-sn-glycero-3-phosphoethanolamine tetradecanoyl => H+ + Glycerophosphoethanolamine + Myristic acid | cytosol | 3.1.1.5 | - | -
rxn08805: Lysophospholipase L1 (2-acylglycerophosphoethanolamine, n-C14:1) (periplasm) | H2O + 1-Acyl-sn-glycero-3-phosphoethanolamine tetradec-7-enoyl => H+ + Glycerophosphoethanolamine + tetradecenoate | cytosol | 3.1.1.5 | - | -
rxn08806: Lysophospholipase L1 (2-acylglycerophosphoethanolamine, n-C16:0) (periplasm) | H2O + 1-Acyl-sn-glycero-3-phosphoethanolamine hexadecanoyl => H+ + Palmitate + Glycerophosphoethanolamine | cytosol | 3.1.1.5 | - | -
rxn08807: Lysophospholipase L1 (2-acylglycerophosphoethanolamine, n-C16:1) (periplasm) | H2O + 1-Acyl-sn-glycero-3-phosphoethanolamine hexadec-9-enoyl => H+ + Glycerophosphoethanolamine + hexadecenoate | cytosol | 3.1.1.5 | - | -
rxn08808: Lysophospholipase L1 (2-acylglycerophosphoethanolamine, n-C18:0) (periplasm) | H2O + H+ + L-2-Lysophosphatidylethanolamine => Glycerophosphoethanolamine + ocdca | cytosol | 3.1.1.5 | - | -
rxn08809: Lysophospholipase L1 (2-acylglycerophosphoethanolamine, n-C18:1) (periplasm) | H2O + L-2-Lysophosphatidylethanolamine => H+ + Glycerophosphoethanolamine + octadecenoate | cytosol | 3.1.1.5 | - | -
rxn08810: Lysophospholipase L1 (2-acylglycerophosphoglycerol, n-C12:0) (periplasm) | H2O + 1-Acyl-sn-glycero-3-phosphoglycerol dodecanoyl => H+ + ddca + Glycerophosphoglycerol | cytosol | 3.1.1.5 | - | -
rxn08669: Glycerophosphodiester phosphodiesterase (Glycerophosphoglycerol) | H2O + Glycerophosphoglycerol => Glycerol-3-phosphate + Glycerol | cytosol | 3.1.4.46 | - | -
rxn08811: Lysophospholipase L1 (2-acylglycerophosphoglycerol, n-C14:0) (periplasm) | H2O + 1-Acyl-sn-glycero-3-phosphoglycerol tetradecanoyl => H+ + Glycerophosphoglycerol + Myristic acid | cytosol | 3.1.1.5 | - | -
rxn08812: Lysophospholipase L1 (2-acylglycerophosphoglycerol, n-C14:1) (periplasm) | H2O + 1-Acyl-sn-glycero-3-phosphoglycerol tetradec-7-enoyl => H+ + Glycerophosphoglycerol + tetradecenoate | cytosol | 3.1.1.5 | - | -
rxn08813: Lysophospholipase L1 (2-acylglycerophosphoglycerol, n-C16:0) (periplasm) | H2O + 1-Acyl-sn-glycero-3-phosphoglycerol hexadecanoyl => H+ + Palmitate + Glycerophosphoglycerol | cytosol | 3.1.1.5 | - | -
rxn08814: Lysophospholipase L1 (2-acylglycerophosphoglycerol, n-C16:1) (periplasm) | H2O + 1-Acyl-sn-glycero-3-phosphoglycerol hexadec-9-enoyl => H+ + Glycerophosphoglycerol + hexadecenoate | cytosol | 3.1.1.5 | - | -
rxn08815: Lysophospholipase L1 (2-acylglycerophosphoglycerol, n-C18:0) (periplasm) | H2O + 1-Acyl-sn-glycero-3-phosphoglycerol octadecanoyl => H+ + ocdca + Glycerophosphoglycerol | cytosol | 3.1.1.5 | - | -
rxn08816: Lysophospholipase L1 (2-acylglycerophosphoglycerol, n-C18:1) (periplasm) | H2O + 1-Acyl-sn-glycero-3-phosphoglycerol octadec-11-enoyl => H+ + Glycerophosphoglycerol + octadecenoate | cytosol | 3.1.1.5 | - | -
rxn08817: Lysophospholipase L2 (2-acylglycerophosphotidate, n-C12:0) | H2O + 2-dodecanoyl-sn-glycerol 3-phosphate => H+ + Glycerol-3-phosphate + ddca | cytosol | 3.1.1.5 | - | -
rxn08818: Lysophospholipase L2 (2-acylglycerophosphotidate, n-C14:0) | H2O + 2-tetradecanoyl-sn-glycerol 3-phosphate => H+ + Glycerol-3-phosphate + Myristic acid | cytosol | 3.1.1.5 | - | -
rxn08819: Lysophospholipase L2 (2-acylglycerophosphotidate, n-C14:1) | H2O + 2-tetradec-7-enoyl-sn-glycerol 3-phosphate => H+ + Glycerol-3-phosphate + tetradecenoate | cytosol | 3.1.1.5 | - | -
rxn08820: Lysophospholipase L2 (2-acylglycerophosphotidate, n-C16:0) | H2O + 2-hexadecanoyl-sn-glycerol 3-phosphate => H+ + Glycerol-3-phosphate + Palmitate | cytosol | 3.1.1.5 | - | -
rxn08821: Lysophospholipase L2 (2-acylglycerophosphotidate, n-C16:1) | H2O + 2-hexadec-9-enoyl-sn-glycerol 3-phosphate => H+ + Glycerol-3-phosphate + hexadecenoate | cytosol | 3.1.1.5 | - | -
rxn08822: Lysophospholipase L2 (2-acylglycerophosphotidate, n-C18:0) | H2O + 2-octadecanoyl-sn-glycerol 3-phosphate => H+ + Glycerol-3-phosphate + ocdca | cytosol | 3.1.1.5 | - | -
rxn08823: Lysophospholipase L2 (2-acylglycerophosphotidate, n-C18:1) | H2O + 2-octadec-11-enoyl-sn-glycerol 3-phosphate => H+ + Glycerol-3-phosphate + octadecenoate | cytosol | 3.1.1.5 | - | -
rxn08838: Lysophospholipase L2 (2-acylglycerophosphoethanolamine, n-C12:0) | H2O + 2-Acyl-sn-glycero-3-phosphoethanolamine dodecanoyl => H+ + Glycerophosphoethanolamine + ddca | cytosol | 3.1.1.5 | - | -
rxn08839: Lysophospholipase L2 (2-acylglycerophosphoethanolamine, n-C14:0) | H2O + 2-Acyl-sn-glycero-3-phosphoethanolamine tetradecanoyl => H+ + Glycerophosphoethanolamine + Myristic acid | cytosol | 3.1.1.5 | - | -
rxn08840: Lysophospholipase L2 (2-acylglycerophosphoethanolamine, n-C14:1) | H2O + 2-Acyl-sn-glycero-3-phosphoethanolamine tetradec-7-enoyl => H+ + Glycerophosphoethanolamine + tetradecenoate | cytosol | 3.1.1.5 | - | -
rxn08841: Lysophospholipase L2 (2-acylglycerophosphoethanolamine, n-C16:0) | H2O + 2-Acyl-sn-glycero-3-phosphoethanolamine (n-C16:0) => H+ + Palmitate + Glycerophosphoethanolamine | cytosol | 3.1.1.5 | - | -
rxn08842: Lysophospholipase L2 (2-acylglycerophosphoethanolamine, n-C16:1) | H2O + 2-Acyl-sn-glycero-3-phosphoethanolamine hexadec-9-enoyl => H+ + Glycerophosphoethanolamine + hexadecenoate | cytosol | 3.1.1.5 | - | -
rxn08843: Lysophospholipase L2 (2-acylglycerophosphoethanolamine, n-C18:0) | H2O + 2-Acyl-sn-glycero-3-phosphoethanolamine (n-C18:0) => H+ + Glycerophosphoethanolamine + ocdca | cytosol | 3.1.1.5 | - | -
rxn08844: Lysophospholipase L2 (2-acylglycerophosphoethanolamine, n-C18:1) | H2O + 2-Acyl-sn-glycero-3-phosphoethanolamine octadec-11-enoyl => H+ + Glycerophosphoethanolamine + octadecenoate | cytosol | 3.1.1.5 | - | -
rxn08845: Lysophospholipase L2 (2-acylglycerophosphoglycerol, n-C12:0) | H2O + 2-Acyl-sn-glycero-3-phosphoglycerol dodecanoyl => H+ + ddca + Glycerophosphoglycerol | cytosol | 3.1.1.5 | - | -
rxn08846: Lysophospholipase L2 (2-acylglycerophosphoglycerol, n-C14:0) | H2O + 2-Acyl-sn-glycero-3-phosphoglycerol tetradecanoyl => H+ + Glycerophosphoglycerol + Myristic acid | cytosol | 3.1.1.5 | - | -
rxn08847: Lysophospholipase L2 (2-acylglycerophosphoglycerol, n-C14:1) | H2O + 2-Acyl-sn-glycero-3-phosphoglycerol tetradec-7-enoyl => H+ + Glycerophosphoglycerol + tetradecenoate | cytosol | 3.1.1.5 | - | -
rxn08848: Lysophospholipase L2 (2-acylglycerophosphoglycerol, n-C16:0) | H2O + 2-Acyl-sn-glycero-3-phosphoglycerol hexadecanoyl => H+ + Palmitate + Glycerophosphoglycerol | cytosol | 3.1.1.5 | - | -
rxn08849: Lysophospholipase L2 (2-acylglycerophosphoglycerol, n-C16:1) | H2O + 2-Acyl-sn-glycero-3-phosphoglycerol hexadec-9-enoyl => H+ + Glycerophosphoglycerol + hexadecenoate | cytosol | 3.1.1.5 | - | -
rxn08850: Lysophospholipase L2 (2-acylglycerophosphoglycerol, n-C18:0) | H2O + 2-Acyl-sn-glycero-3-phosphoglycerol octadecanoyl => H+ + ocdca + Glycerophosphoglycerol | cytosol | 3.1.1.5 | - | -
rxn08851: Lysophospholipase L2 (2-acylglycerophosphoglycerol, n-C18:1) | H2O + 2-Acyl-sn-glycero-3-phosphoglycerol octadec-11-enoyl => H+ + Glycerophosphoglycerol + octadecenoate | cytosol | 3.1.1.5 | - | -
rxn08926: murein L,D-carboxypeptidase (murein5px4p) (periplasm) | H2O + two disacharide linked murein units, pentapeptide crosslinked tetrapeptide (A2pm->D-ala) (middle of chain) <=> Ala-Ala + two disacharide linked murein units, tripeptide crosslinked tetrapeptide (A2pm->D-ala) (middle of chain) | cytosol | 3.4.17.13 | - | -
rxn08928: murein L,D-carboxypeptidase (murein5p5p) (periplasm) | H2O + two linked disacharide pentapeptide murein units (uncrosslinked, middle of chain) <=> Ala-Ala + two linked disacharide pentapeptide and tripeptide murein units (uncrosslinked, middle of chain) | cytosol | 3.4.17.13 | - | -
rxn08930: murein L,D-carboxypeptidase (murein5px3p) (periplasm) | H2O + two disacharide linked murein units, pentapeptide corsslinked tripeptide (A2pm->A2pm) (middle of chain) <=> Ala-Ala + two disacharide linked murein units, tripeptide crosslinked tripeptide (A2pm->A2pm) (middle of chain) | cytosol | 3.4.17.13 | - | -
rxn09010: 5'-nucleotidase (dIMP) | H2O + dIMP => Phosphate + H+ + Deoxyinosine | cytosol | 3.1.3.5 | - | -
rxn09016: Nucleoside triphosphate tripolyhydrolase | H2O + GTP => H+ + Guanosine + Triphosphate | cytosol | 3.1.5.1 | - | -
rxn09176: polyphosphate kinase | ATP + Phosphate + H+ <=> ADP + PPi | cytosol | 2.7.4.1 | - | -
rxn09341: UDP-N-acetyl-D-glucosamine pyrophosphohydrolase (periplasm) | H2O + UDP-N-acetylglucosamine => UMP + N-Acetyl-D-glucosamine1-phosphate | cytosol | 3.6.1.45 | - | -
rxn08038: N-acetyl-D-glucosamine 1-phosphatase (periplasm) | H2O + N-Acetyl-D-glucosamine1-phosphate => Phosphate + H+ + N-Acetyl-D-glucosamine | cytosol | 3.1.3.10 | - | -
rxn09348: UDPgalactose pyrophosphohydrolase | H2O + UDP-galactose => UMP + D-Galactose 1-phosphate | cytosol | 3.6.1.45 | - | -
rxn09355: UDP-D-glucuronate pyrophosphohydrolase (periplasm) | H2O + UDPglucuronate => UMP + D-Glucuronate 1-phosphate | cytosol | 3.6.1.45 | - | -
rxn09399: 1,4-alpha-glucan branching enzyme | Amylose <=> Glycogen | cytosol | 2.4.1.18 | - | -
rxn05740: cpd00155 phosphorylase | Phosphate + H+ + Glycogen <=> Glucose-1-phosphate + glycogen(n-1) | cytosol | 2.4.1.1 | - | -
rxn10363: glycogen phosphorylase | Phosphate + H+ + branching glycogen <=> Glucose-1-phosphate + glycogen(n-1)branch | cytosol | 2.4.1.1 | - | -
rxn08615: glycogen synthase (ADPGlc) | ADPglucose + glycogen(n-1) <=> ADP + Glycogen | cytosol | 2.4.1.21 | - | -
rxn08605: 1,4-alpha-glucan branching enzyme (glycogen -> bglycogen) | Glycogen <=> branching glycogen | cytosol | 2.4.1.18 | - | -
rxn09398: glycogen synthase (UDPGlc) | UDP-glucose + glycogen(n-1) <=> UDP + Glycogen | cytosol | 2.4.1.11 | - | -
rxn09445: fatty-acid--CoA ligase (n-C26:0), peroxisomal | ATP + CoA + H+ + hexacosanoate => PPi + AMP + Hexacosanoyl-CoA | cytosol | 6.2.1.3 | - | -
rxn09446: fatty-acid--CoA ligase (n-C24:0), peroxisomal | ATP + CoA + H+ + tetracosanoate => PPi + AMP + Lignoceroyl-CoA | cytosol | 6.2.1.3 | - | -
rxn09447: fatty-acid--CoA ligase (octadecynoate) | ATP + CoA + H+ + octadecynoate => PPi + AMP + Octadecynoyl-CoA | cytosol | 6.2.1.3 | - | -
rxn09499: glycine-cleavage complex (lipoamide), mitochondrial | Glycine + H+ + Lipoamide <=> CO2 + S-aminomethyldihydrolipoamide | cytosol | 1.4.4.2 | - | -
rxn09615: mevalonate kinase (gtp) | GTP + Mevalonic acid => GDP + 5-phosphomevalonate | cytosol | 2.7.1.36 | - | -
rxn09889: dihydroxy-acid dehydratase (2,3-dihydroxy-3-methylpentanoate) | 2,3-Dihydroxy-3-methylvalerate => H2O + (R)-2-Oxo-3-methylpentanoate | cytosol | 4.2.1.9 | - | -
rxn09952: alpha-amylase | Starch <=> Dextrin | cytosol | 3.2.1.1 | - | -
rxn09988: alpha-N-arabinofuranosidase | 2 H2O + Arabinan <=> 3 L-Arabinose | cytosol | 3.2.1.55 | - | -
rxn09995: xylan 1,4-beta-xylosidase | H2O + 1,4-beta-D-Xylan <=> Xylose | cytosol | 3.2.1.37 | - | -
rxn10019: fatty-acid--CoA ligase (Iso-C16:1) | ATP + CoA + Fatty acid (Iso-C16:1) => PPi + AMP + Iso-C16:1 CoA | cytosol | 6.2.1.3 | - | -
rxn10020: fatty-acid--CoA ligase (anteiso-C17:1) | ATP + CoA + Fatty acid (Anteiso-C17:1) => PPi + AMP + Anteiso-C17:1 CoA | cytosol | 6.2.1.3 | - | -
rxn10021: fatty-acid--CoA ligase (Iso-C17:1) | ATP + CoA + Fatty acid (Iso-C17:1) => PPi + AMP + Iso-C17:1 CoA | cytosol | 6.2.1.3 | - | -
rxn10054: dCMP deaminase (CMP) | H2O + CMP + H+ => NH3 + UMP | cytosol | 3.5.4.12 | - | -
rxn10056: NAD kinase (GTP) | NAD + GTP => NADP + GDP | cytosol | 2.7.1.23 | - | -
rxn10058: NAD kinase (dGTP) | NAD + dGTP => NADP + dGDP | cytosol | 2.7.1.23 | - | -
rxn10060: NAD kinase (dTTP) | NAD + TTP => NADP + dTDP | cytosol | 2.7.1.23 | - | -
rxn10091: cob(I)alamin adenosyltransferase | H2O + ATP + Cbl <=> Phosphate + PPi + Calomide | cytosol | 2.5.1.17 | - | -
rxn10192: CDP-glycerol:poly(glycerophosphate) glycerophosphotransferase | 45 CDPglycerol + N-Acetyl-beta-D-mannosaminyl-1,4-N-acetyl-D- glucosaminyldiphosphoundecaprenol => 45 CMP + Prenol-45n teichoic acid | cytosol | 2.7.8.12 | - | -
rxn10253: isoheptadecanoyl-Diacylglycerol kinase | ATP + 1,2-Diisoheptadecanoyl-sn-glycerol => ADP + 1,2-diisoheptadecanoyl-sn-glycerol 3-phosphate | cytosol | 2.7.1.107 | - | -
rxn10254: anteisoheptadecanoyl-Diacylglycerol kinase | ATP + 1,2-Dianteisoheptadecanoyl-sn-glycerol => ADP + 1,2-dianteisoheptadecanoyl-sn-glycerol 3-phosphate | cytosol | 2.7.1.107 | - | -
rxn10255: isotetradecanoyl-Diacylglycerol kinase | ATP + 1,2-Diisotetradecanoyl-sn-glycerol => ADP + 1,2-diisotetradecanoyl-sn-glycerol 3-phosphate | cytosol | 2.7.1.107 | - | -
rxn10256: isopentadecanoyl-Diacylglycerol kinase | ATP + 1,2-Diisopentadecanoyl-sn-glycerol => ADP + 1,2-diisopentadecanoyl-sn-glycerol 3-phosphate | cytosol | 2.7.1.107 | - | -
rxn10257: anteisopentadecanoyl-Diacylglycerol kinase | ATP + 1,2-Dianteisopentadecanoyl-sn-glycerol => ADP + 1,2-dianteisopentadecanoyl-sn-glycerol 3-phosphate | cytosol | 2.7.1.107 | - | -
rxn10258: isohexadecanoyl-Diacylglycerol kinase | ATP + 1,2-Diisohexadecanoyl-sn-glycerol => ADP + 1,2-diisohexadecanoyl-sn-glycerol 3-phosphate | cytosol | 2.7.1.107 | - | -
rxn10289: palmitoyl-lipoteichoic acid synthesis (n=24), linked, unsubstituted | 24 CDPglycerol + Diglucosyl-1,2 dipalmitoylglycerol => 24 CMP + Palmitoyllipoteichoic acid (n=24), linked, unsubstituted | cytosol | 2.7.8.12 | - | -
rxn10290: myristoyl-lipoteichoic acid synthesis (n=24), linked, unsubstituted | 24 CDPglycerol + Diglucosyl-1,2 dimyristoylglycerol => 24 CMP + Myristoyllipoteichoic acid (n=24), linked, unsubstituted | cytosol | 2.7.8.12 | - | -
rxn10291: stearoyl-lipoteichoic acid synthesis (n=24), linked, unsubstituted | 24 CDPglycerol + Diglucosyl-1,2 distearoylglycerol => 24 CMP + Stearoyllipoteichoic acid (n=24), linked, unsubstituted | cytosol | 2.7.8.12 | - | -
rxn10292: isoheptadecanoyl-lipoteichoic acid synthesis (n=24), linked, unsubstituted | 24 CDPglycerol + Diglucosyl-1,2 diisoheptadecanoylglycerol => 24 CMP + Isoheptadecanoyllipoteichoic acid (n=24), linked, unsubstituted | cytosol | 2.7.8.12 | - | -
rxn10293: anteisoheptadecanoyl-lipoteichoic acid synthesis (n=24), linked, unsubstituted | 24 CDPglycerol + Diglucosyl-1,2 dianteisoheptadecanoylglycerol => 24 CMP + Anteisoheptadecanoyllipoteichoic acid (n=24), linked, unsubstituted | cytosol | 2.7.8.12 | - | -
rxn10294: isotetradecanoyl-lipoteichoic acid synthesis (n=24), linked, unsubstituted | 24 CDPglycerol + Diglucosyl-1,2 diisotetradecanoylglycerol => 24 CMP + Isotetradecanoyllipoteichoic acid (n=24), linked, unsubstituted | cytosol | 2.7.8.12 | - | -
rxn10295: isopentadecanoyl-lipoteichoic acid synthesis (n=24), linked, unsubstituted | 24 CDPglycerol + Diglucosyl-1,2 diisopentadecanoylglycerol => 24 CMP + Isopentadecanoyllipoteichoic acid (n=24), linked, unsubstituted | cytosol | 2.7.8.12 | - | -
rxn10296: anteisopentadecanoyl-lipoteichoic acid synthesis (n=24), linked, unsubstituted | 24 CDPglycerol + Diglucosyl-1,2 dianteisopentadecanoylglycerol => 24 CMP + Anteisopentadecanoyllipoteichoic acid (n=24), linked, unsubstituted | cytosol | 2.7.8.12 | - | -
rxn10297: isohexadecanoyl-lipoteichoic acid synthesis (n=24), linked, unsubstituted | 24 CDPglycerol + Diglucosyl-1,2 diisohexadecanoylglycerol => 24 CMP + Isohexadecanoyllipoteichoic acid (n=24), linked, unsubstituted | cytosol | 2.7.8.12 | - | -
rxn10404: fatty-acid--CoA ligase (Iso-C14:0) | ATP + CoA + H+ + fa1 => PPi + AMP + Iso-C14:0 CoA | cytosol | 6.2.1.3 | - | -
rxn10405: fatty-acid--CoA ligase (anteiso-C15:0) | ATP + CoA + H+ + fa4 => PPi + AMP + Anteiso-C15:0 CoA | cytosol | 6.2.1.3 | - | -
rxn10406: fatty-acid--CoA ligase (Iso-C15:0) | ATP + CoA + H+ + fa3 => PPi + AMP + Iso-C15:0 CoA | cytosol | 6.2.1.3 | - | -
rxn10407: fatty-acid--CoA ligase (Iso-C16:0) | ATP + CoA + H+ + fa6 => PPi + AMP + Iso-C16:0 CoA | cytosol | 6.2.1.3 | - | -
rxn10408: fatty-acid--CoA ligase (anteiso-C17:0) | ATP + CoA + H+ + fa12 => PPi + AMP + Anteiso-C17:0 CoA | cytosol | 6.2.1.3 | - | -
rxn10409: fatty-acid--CoA ligase (Iso-C17:0) | ATP + CoA + H+ + fa11 => PPi + AMP + Iso-C17:0 CoA | cytosol | 6.2.1.3 | - | -
rxn10790: Ferrochelatase | Protoporphyrin + Iron(II) mycobactin T <=> Heme + 2 H+ + mycobactin T | cytosol | - | - | -
rxn12218: ferrochelatase | Fe2+ + Protoporphyrin <=> Heme + 2 H+ | cytosol | - | - | -
rxn10798: Mycobactin Fe transfer | Iron(II) mycobactin T <=> Fe2+ + mycobactin T | cytosol | - | - | -
rxn11213: 3-dehydroquinate dehydratase | 5-Dehydroquinate => H2O + 5-Dehydroshikimate | cytosol | - | - | -
rxn01741: Shikimate:NADP+ 5-oxidoreductase | NADPH + H+ + 5-Dehydroshikimate => NADP + Shikimate | cytosol | 1.1.1.25 | - | -
rxn11511 | H2O + Fructoselysine 6-phosphate <=> L-Lysine + D-glucose-6-phosphate | cytosol | 3.5.-.- | - | -
rxn08857: Lysyl-tRNA synthetase | ATP + L-Lysine + H+ + tRNA(Lys) => PPi + AMP + L-Lysine-tRNA (Lys) | cytosol | 6.1.1.6 | - | -
rxn11547: S-Adenosyl-L-methionine:tRNA (uracil-5-)-methyltransferase | S-Adenosyl-L-methionine + tRNA uridine => S-Adenosyl-homocysteine + H+ + tRNA containing thymine | cytosol | 2.1.1.35 | - | -
rxn11548: S-Adenosyl-L-methionine:tRNA (guanine-N1-)-methyltransferase | S-Adenosyl-L-methionine + tRNA guanine => S-Adenosyl-homocysteine + H+ + tRNA containing N1-methylguanine | cytosol | 2.1.1.31 | - | -
rxn11550: S-Adenosyl-L-methionine:tRNA (guanine-N7-)-methyltransferase | S-Adenosyl-L-methionine + tRNA guanine => S-Adenosyl-homocysteine + tRNA containing N7-methylguanine | cytosol | 2.1.1.33 | - | -
rxn11951: S-Adenosyl-L-methionine:tRNA (uracil-5-)-methyltransferase | S-Adenosyl-L-methionine + tRNA UpsiC => S-Adenosyl-homocysteine + H+ + tRNA TpsiC | cytosol | 2.1.1.35 | - | -
rxn12778: adenine phosphoribosyltransferase | PPi + AICAR <=> PRPP + C04051 | cytosol | 2.4.2.7 | - | -
rxn13420: 3-Hydroxybutyryl-CoA-hydratase | H2O + Crotonyl-CoA <=> 3-Hydroxybutyryl-CoA | cytosol | - | - | -
rxn13421: 3-Hydroxybutyryl-CoA-reductase | NAD + 3-Hydroxybutyryl-CoA <=> NADH + H+ + Acetoacetyl-CoA | cytosol | - | - | -
rxn13705: ferredoxin-NADP reductase | NADP + H+ + ferrodoxin (reduced form 4:2) <=> NADPH + ferrodoxin (oxidized form 4:2) | cytosol | 1.18.1.2 | - | -
rxn13906: Spermidine dehydrogenase | 4-Aminobutanal + 1,3-Propanediamine + FADH2 => H2O + FAD + Spermidine | cytosol | - | - | -
rxn13936: Peptidoglycan subunit synthesis | 2 Undecaprenyl-diphospho-N-acetylmuramoyl--N-acetylglucosamine-L-ala-D-glu-meso-2-6-diaminopimeloyl-D-ala-D-ala => 2 H+ + 2 Bactoprenyl diphosphate + two linked disacharide pentapeptide murein units (uncrosslinked, middle of chain) | cytosol | - | - | -
rxn14093: ATP:N-acetyl-D-hexosamine 1-phosphotransferase | ATP + N-Acetyl-D-hexosamine <=> ADP + N-Acetyl-alpha-D-hexosamine 1-phosphate | cytosol | 2.7.1.162 | - | -
rxn14132: [enzyme]-S-sulfanylcysteine:tRNA-uridine sulfurtransferase(ATP-hydrolysing) | ATP + tRNA uridine + C15812 <=> PPi + AMP + C15811 + tRNA containing s2U | cytosol | 2.8.1.4 | - | -
rxn14160: D-gluconate:NADP+ 2-oxidoreductase | NADPH + H+ + 2-Keto-D-gluconic acid => NADP + GLCN | cytosol | 1.1.1.215 | - | -
rxn06181: ATP:[protein]-L-tyrosine O-phosphotransferase (receptor-type) | ATP + Protein tyrosine => ADP + Protein tyrosine phosphate | cytosol | 2.7.10.1, 2.7.10.2, 2.7.12.1, 2.7.12.2 | - | -
rxn06182: Protein-tyrosine-phosphate phosphohydrolase | H2O + Protein tyrosine phosphate => Phosphate + H+ + Protein tyrosine | cytosol | 3.1.3.48 | - | -
rxn10563: indolepyruvate ferredoxin oxidoreductase (hydroxyphenylpyvurate) | CoA + p-hydroxyphenylpyruvate + 2 ferredoxin (oxidized) 2[4Fe-4S] <=> CO2 + H+ + 4-Hydroxyphenylacetyl-CoA + 2 ferredoxin (reduced) 2[4Fe-4S] | cytosol | - | - | -
rxn13768: Ech Hydrogenase | ferredoxin (reduced) 2[4Fe-4S] <=> ferredoxin (oxidized) 2[4Fe-4S] | cytosol | - | - | -